One subsystem of EMBL GEMs Vibrio toranzoniae CECT 7225, a genome-scale metabolic model of Vibrio toranzoniae CECT 7225: 5 reactions and 3 genes.
The model file names no subsystems; reactions are grouped by the subsystem or pathway that their identifiers have in BiGG, VMH, KEGG or MetaCyc, so a group may be only a fragment of its pathway.

reaction | equation | compartment | EC | gene rule | PMID
4 Hydroxyphenylpyruvateoxygen oxidoreductase | 3-(4-Hydroxyphenyl)pyruvate + O2 → CO2 + Homogentisate | cytosol | 1.13.11.27 | hppD [WP_060469126_1] | -
Homogentisateoxygen 1 2 oxidoreductase  decyclizing | O2 + Homogentisate → H+ + 4 Maleylacetoacetate | cytosol | 1.13.11.5 | OCU50_RS18275 [WP_060469125_1] | -
Maleylacetoacetate isomerase | 4 Maleylacetoacetate → 4 Fumarylacetoacetate | cytosol | 5.2.1.2 | maiA [WP_060469123_1] | -
Fumarylacetoacetase | H2O + 4 Fumarylacetoacetate → Acetoacetate + Fumarate + H+ | cytosol | 3.7.1.2 | - | -
5 carboxy 2 oxohept 3 enedioate decarboxylation | H+ + 5-Carboxy-2-oxohept-3-enedioate → CO2 + 2-Hydroxyhepta-2-4-dienedioate | cytosol | - | - | -

Genes: hppD, OCU50_RS18275, maiA

Subsystem: Tyrosine metabolism